L-tryptophan biosynthesis in Ancylobacter aquaticus

Class: Amino-acid biosynthesis. Proteins placed by automatic annotation (unreviewed entries).

Sub-pathway: L-tryptophan from chorismate
Step 1 of 5: anthranilate synthase (EC 4.1.3.27). Genes: trpE (EV667_2459, A0A4R1I460)
  chorismate + L-glutamine = anthranilate + pyruvate + L-glutamate + H(+) [RHEA:21732]
Step 2 of 5: anthranilate phosphoribosyltransferase (EC 2.4.2.18). Genes: trpD (EV667_2461, A0A4R1I010)
  N-(5-phospho-beta-D-ribosyl)anthranilate + diphosphate = 5-phospho-alpha-D-ribose 1-diphosphate + anthranilate [RHEA:11768]
Step 3 of 5: phosphoribosylanthranilate isomerase (EC 5.3.1.24). Genes: trpF (EV667_0152, A0A4V2PJV5)
  N-(5-phospho-beta-D-ribosyl)anthranilate = 1-(2-carboxyphenylamino)-1-deoxy-D-ribulose 5-phosphate [RHEA:21540]
Step 4 of 5: indole-3-glycerol-phosphate synthase (EC 4.1.1.48). Genes: trpC (EV667_2462, A0A4R1I146)
  1-(2-carboxyphenylamino)-1-deoxy-D-ribulose 5-phosphate + H(+) = (1S,2R)-1-C-(indol-3-yl)glycerol 3-phosphate + CO2 + H2O [RHEA:23476]
Step 5 of 5: tryptophan synthase (EC 4.2.1.20). Genes: trpB (EV667_0153, A0A4R1I455), trpA (EV667_0154, A0A4R1I5A3)
  (1S,2R)-1-C-(indol-3-yl)glycerol 3-phosphate + L-serine = D-glyceraldehyde 3-phosphate + L-tryptophan + H2O [RHEA:10532]
